Lipid IV(A) biosynthesis in Faucicola osloensis

Class: Glycolipid biosynthesis. Proteins placed by automatic annotation (unreviewed entries).

Sub-pathway: lipid IV(A) from (3R)-3-hydroxytetradecanoyl-[acyl-carrier-protein] and UDP-N-acetyl-alpha-D-glucosamine
Step 1 of 6: acyl-[acyl-carrier-protein]--UDP-N-acetylglucosamine O-acyltransferase (EC 2.3.1.129). Genes: lpxA (NCTC10465_01334, A0A109WB35)
  a (3R)-hydroxyacyl-[ACP] + UDP-N-acetyl-alpha-D-glucosamine = a UDP-3-O-[(3R)-3-hydroxyacyl]-N-acetyl-alpha-D-glucosamine + holo-[ACP] [RHEA:67812]
Step 2 of 6: UDP-3-O-acyl-N-acetylglucosamine deacetylase (EC 3.5.1.108). Genes: lpxC (NCTC10465_01927, A0A378QBB7)
  a UDP-3-O-[(3R)-3-hydroxyacyl]-N-acetyl-alpha-D-glucosamine + H2O = a UDP-3-O-[(3R)-3-hydroxyacyl]-alpha-D-glucosamine + acetate [RHEA:67816]
Step 4 of 6: UDP-2,3-diacylglucosamine diphosphatase (EC 3.6.1.54). Genes: lpxH (NCTC10465_01278, A0A378QAQ1)
  UDP-2-N,3-O-bis[(3R)-3-hydroxytetradecanoyl]-alpha-D-glucosamine + H2O = 2-N,3-O-bis[(3R)-3-hydroxytetradecanoyl]-alpha-D-glucosaminyl 1-phosphate + UMP + 2 H(+) [RHEA:25213]
Step 6 of 6: tetraacyldisaccharide 4'-kinase (EC 2.7.1.130). Genes: lpxK (NCTC10465_01186, A0A378Q9Q4)
  a lipid A disaccharide + ATP = a lipid IVA + ADP + H(+) [RHEA:67840]
